EMBL GEMs Verminephrobacter eiseniae EF01 2: Glycolysis
Organism: Verminephrobacter eiseniae EF01 2
3 reactions and 4 genes.
The model file names no subsystems; reactions are grouped by the subsystem or pathway that their identifiers have in BiGG, VMH, KEGG or MetaCyc, so a group may be only a fragment of its pathway.

reaction | equation | compartment | EC | gene rule | PMID
Dehydrogluconokinase | ATP + 2 H+ + 2-Dehydro-D-gluconate => ADP + 6-Phospho-2-dehydro-D-gluconate | cytosol | 2.7.1.13 | WP_011811268.1 | -
Phosphogluconate 2 dehydrogenase | Nicotinamide adenine dinucleotide phosphate - reduced + 6-Phospho-2-dehydro-D-gluconate <=> 6-Phospho-D-gluconate + 2 H+ + Nicotinamide adenine dinucleotide phosphate | cytosol | 1.1.1.43 | WP_011809825.1 | -
GADktpp | Flavin adenine dinucleotide oxidized [cytosol] + D-Gluconate [periplasm] <=> Flavin adenine dinucleotide reduced [cytosol] + 2-Dehydro-D-gluconate [periplasm] | several | 1.1.99.3 | WP_011808603.1 and WP_011809364.1 | -

Genes: WP_011811268.1, WP_011808603.1, WP_011809364.1, WP_011809825.1